Ubiquinone biosynthesis in Cladophialophora yegresii CBS 114405

Class: Cofactor biosynthesis. Proteins placed by automatic annotation (unreviewed entries).

Member: 2-methoxy-6-polyprenyl-1,4-benzoquinol methylase (EC 2.1.1.201). Genes: COQ5 (A1O7_09465, W9VF72)
  a 2-methoxy-6-(all-trans-polyprenyl)benzene-1,4-diol + S-adenosyl-L-methionine = a 5-methoxy-2-methyl-3-(all-trans-polyprenyl)benzene-1,4-diol + S-adenosyl-L-homocysteine + H(+) [RHEA:28286]
Member: 3-demethylubiquinol 3-O-methyltransferase (EC 2.1.1.64); polyprenyldihydroxybenzoate methyltransferase (EC 2.1.1.114). Genes: COQ3 (A1O7_07185, W9VXA6)
  a 3-demethylubiquinol + S-adenosyl-L-methionine = a ubiquinol + S-adenosyl-L-homocysteine + H(+) [RHEA:44380]
  a 3-demethylubiquinone + S-adenosyl-L-methionine = a ubiquinone + S-adenosyl-L-homocysteine [RHEA:81215]
  a 3,4-dihydroxy-5-(all-trans-polyprenyl)benzoate + S-adenosyl-L-methionine = a 4-hydroxy-3-methoxy-5-(all-trans-polyprenyl)benzoate + S-adenosyl-L-homocysteine + H(+) [RHEA:44452]
Member: 4-hydroxybenzoate polyprenyltransferase (EC 2.5.1.39). Genes: A1O7_06072 (W9WJH4)
  an all-trans-polyprenyl diphosphate + 4-hydroxybenzoate = a 4-hydroxy-3-(all-trans-polyprenyl)benzoate + diphosphate [RHEA:44504]
Member: 3-demethoxyubiquinol 3-hydroxylase (EC 1.14.99.60). Genes: COQ7 (A1O7_03980, W9VVZ9)
  a 5-methoxy-2-methyl-3-(all-trans-polyprenyl)benzene-1,4-diol + AH2 + O2 = a 3-demethylubiquinol + A + H2O [RHEA:50908]
Member: 4-hydroxy-3-methoxy-5-polyprenylbenzoate decarboxylase (EC 4.1.1.130). Genes: COQ4 (A1O7_02611, W9W2J4)
  a 4-hydroxy-3-methoxy-5-(all-trans-polyprenyl)benzoate + H(+) = a 2-methoxy-6-(all-trans-polyprenyl)phenol + CO2 [RHEA:81179]
Member: 2-methoxy-6-polyprenylphenol 4-hydroxylase (EC 1.14.15.46); 4-hydroxy-3-polyprenylbenzoate 5-hydroxylase (EC 1.14.15.45). Genes: COQ6 (A1O7_06924, W9VU86)
  a 2-methoxy-6-(all-trans-polyprenyl)phenol + 2 reduced [2Fe-2S]-[ferredoxin] + O2 + 2 H(+) = a 2-methoxy-6-(all-trans-polyprenyl)benzene-1,4-diol + 2 oxidized [2Fe-2S]-[ferredoxin] + H2O [RHEA:81183]
  a 4-hydroxy-3-(all-trans-polyprenyl)benzoate + 2 reduced [2Fe-2S]-[ferredoxin] + O2 + 2 H(+) = a 3,4-dihydroxy-5-(all-trans-polyprenyl)benzoate + 2 oxidized [2Fe-2S]-[ferredoxin] + H2O [RHEA:81195]
Other members. Genes: A1O7_04361 (W9WP70)
